# ABC transporters - Legionella clemsonensis
KEGG pathway lcd02010
Organism: Legionella clemsonensis (Prokaryotes > Bacteria > other Gammaproteobacteria > Legionella)
Projected from a reference pathway through KEGG orthologs, so not all of it need apply to this organism.
Class: Environmental Information Processing > Membrane transport

The ATP-binding cassette (ABC) transporters form one of the largest known protein families, and are widespread in bacteria, archaea, and eukaryotes. They couple ATP hydrolysis to active transport of a wide variety of substrates such as ions, sugars, lipids, sterols, peptides, proteins, and drugs. The structure of a prokaryotic ABC transporter usually consists of three components; typically two integral membrane proteins each having six transmembrane segments, two peripheral proteins that bind and hydrolyze ATP, and a periplasmic (or lipoprotein) substrate-binding protein. Many of the genes for the three components form operons as in fact observed in many bacterial and archaeal genomes. On the other hand, in a typical eukaryotic ABC transporter, the membrane spanning protein and the ATP-binding protein are fused, forming a multi-domain protein with the membrane-spanning domain (MSD) and the nucleotide-binding domain (NBD).

[Interactions and regulation (reference wiring, genes placed by orthology)]
Lipopolysaccharide is linked to the complex of tagH + kpsM (relation type not given).
Spermidine/Putrescine is linked to the complex of potA + potB + ydcV + potD (relation type not given).
Lipoprotein is linked to the complex of lolD_1/lolD_3 + lolC/lolE (relation type not given).
Heme is linked to ccmC (relation type not given).
D-Methionine is linked to the complex of metN + metI + metQ (relation type not given).
Phospholipid is linked to the complex of clem_02895 [mlaF]/clem_04805 [mlaF] + mlaE_1/mlaE_2 + mlaC + mlaD/clem_02890 [mlaD] + clem_04825 [mlaB] (relation type not given).
sn-Glycerol 3-phosphate is linked to the complex of ugpC + lacG + ugpA + ugpB (relation type not given).

[Genes]
potD (clem_09025): Spermidine/putrescine-binding periplasmic protein precursor [K11069]
ydcV (clem_09020): Inner membrane ABC transporter permease protein YdcV [K11070]
potB (clem_09015): Spermidine/putrescine transport system permease protein PotB [K11071]
potA (clem_09010): Spermidine/putrescine import ATP-binding protein PotA [K11072; EC 7.6.2.11]
mlaC (clem_04820): putative phospholipid-binding protein MlaC precursor [K07323]
clem_02890: mce related protein [K02067]
mlaD (clem_04815): putative phospholipid ABC transporter-binding protein MlaD [K02067]
mlaE_1 (clem_02900): putative phospholipid ABC transporter permease protein MlaE [K02066]
mlaE_2 (clem_04810): putative phospholipid ABC transporter permease protein MlaE [K02066]
clem_04825: STAS domain protein [K07122]
clem_02895: putative ABC transporter ATP-binding protein [K02065]
clem_04805: putative ABC transporter ATP-binding protein [K02065]
ugpB (clem_09690): sn-glycerol-3-phosphate-binding periplasmic protein UgpB precursor [K05813]
ugpA (clem_07755): sn-glycerol-3-phosphate transport system permease protein UgpA [K05814]
lacG (clem_07750): Lactose transport system permease protein LacG [K05815]
ugpC (clem_07745): sn-glycerol-3-phosphate import ATP-binding protein UgpC [K05816; EC 7.6.2.10]
metQ (clem_11050): D-methionine-binding lipoprotein MetQ precursor [K02073]
metI (clem_11045): D-methionine transport system permease protein MetI [K02072]
metN (clem_11040): Methionine import ATP-binding protein MetN [K02071]
kpsM (clem_09290): Polysialic acid transport protein KpsM [K09690]
tagH (clem_09285): Teichoic acids export ATP-binding protein TagH [K09691; EC 7.5.2.14]
lolC (clem_00435): Lipoprotein-releasing system transmembrane protein LolC [K09808]
lolE (clem_09770): Lipoprotein-releasing system transmembrane protein LolE [K09808]
lolD_1 (clem_00440): Lipoprotein-releasing system ATP-binding protein LolD [K09810; EC 7.6.2.-]
lolD_3 (clem_09765): Lipoprotein-releasing system ATP-binding protein LolD [K09810; EC 7.6.2.-]
ccmC (clem_08845): Heme exporter protein [K02195]
